Biotin metabolism - Ectopseudomonas mendocina ymp
KEGG pathway pmy00780
Organism: Ectopseudomonas mendocina ymp (Prokaryotes > Bacteria > other Gammaproteobacteria > Ectopseudomonas)
The steps and any description are KEGG's general ones. This genome's genes are matched to them by orthology.
Class: Metabolism > Metabolism of cofactors and vitamins

Pimeloyl-ACP biosynthesis, BioC-BioH pathway, malonyl-ACP => pimeloyl-ACP (module M00572, complete in this genome):
Step 1: Malonyl-[acyl-carrier protein] => Malonyl-[acp] methyl ester. S-Adenosyl-L-methionine + Malonyl-[acyl-carrier protein] <=> S-Adenosyl-L-homocysteine + Malonyl-[acp] methyl ester (R09543, EC 2.1.1.197). Catalysed by malonyl-CoA O-methyltransferase: Pmen_4085.
Step 2: Malonyl-[acp] methyl ester => 3-Ketoglutaryl-[acp] methyl ester. Malonyl-[acp] methyl ester + Malonyl-[acyl-carrier protein] <=> 3-Ketoglutaryl-[acp] methyl ester + CO2 + Acyl-carrier protein (R10115, EC 2.3.1.179, 2.3.1.41). Catalysed by 3-oxoacyl-[acyl-carrier-protein] synthase I: Pmen_2470, Pmen_2335; 3-oxoacyl-[acyl-carrier-protein] synthase II: Pmen_1630.
Step 3: 3-Ketoglutaryl-[acp] methyl ester => 3-Hydroxyglutaryl-[acp] methyl ester. 3-Ketoglutaryl-[acp] methyl ester + NADPH + H+ <=> 3-Hydroxyglutaryl-[acp] methyl ester + NADP+ (R10116, EC 1.1.1.100). Catalysed by 3-oxoacyl-[acyl-carrier protein] reductase: Pmen_3684, Pmen_1628, Pmen_0744, Pmen_1509.
Step 4: 3-Hydroxyglutaryl-[acp] methyl ester => Enoylglutaryl-[acp] methyl ester. 3-Hydroxyglutaryl-[acp] methyl ester <=> Enoylglutaryl-[acp] methyl ester + H2O (R10117, EC 4.2.1.59). Catalysed by 3-hydroxyacyl-[acyl-carrier-protein] dehydratase: Pmen_3042.
Step 5: Enoylglutaryl-[acp] methyl ester => Glutaryl-[acp] methyl ester. Enoylglutaryl-[acp] methyl ester + NADPH + H+ <=> Glutaryl-[acp] methyl ester + NADP+ (R10118, EC 1.3.1.10). Catalysed by enoyl-[acyl-carrier protein] reductase I: Pmen_2056.
Step 6: Glutaryl-[acp] methyl ester => 3-Ketopimeloyl-[acp] methyl ester. Glutaryl-[acp] methyl ester + Malonyl-[acyl-carrier protein] <=> 3-Ketopimeloyl-[acp] methyl ester + CO2 + Acyl-carrier protein (R10119, EC 2.3.1.179, 2.3.1.41). Catalysed by 3-oxoacyl-[acyl-carrier-protein] synthase I: Pmen_2470, Pmen_2335; 3-oxoacyl-[acyl-carrier-protein] synthase II: Pmen_1630.
Step 7: 3-Ketopimeloyl-[acp] methyl ester => 3-Hydroxypimeloyl-[acp] methyl ester. 3-Ketopimeloyl-[acp] methyl ester + NADPH + H+ <=> 3-Hydroxypimeloyl-[acp] methyl ester + NADP+ (R10120, EC 1.1.1.100). Catalysed by 3-oxoacyl-[acyl-carrier protein] reductase: Pmen_3684, Pmen_1628, Pmen_0744, Pmen_1509.
Step 8: 3-Hydroxypimeloyl-[acp] methyl ester => Enoylpimeloyl-[acp] methyl ester. 3-Hydroxypimeloyl-[acp] methyl ester <=> Enoylpimeloyl-[acp] methyl ester + H2O (R10121, EC 4.2.1.59). Catalysed by 3-hydroxyacyl-[acyl-carrier-protein] dehydratase: Pmen_3042.
Step 9: Enoylpimeloyl-[acp] methyl ester => Pimeloyl-[acyl-carrier protein] methyl ester. Enoylpimeloyl-[acp] methyl ester + NADPH + H+ <=> Pimeloyl-[acyl-carrier protein] methyl ester + NADP+ (R10122, EC 1.3.1.10). Catalysed by enoyl-[acyl-carrier protein] reductase I: Pmen_2056.
Step 10: Pimeloyl-[acyl-carrier protein] methyl ester => Pimeloyl-[acyl-carrier protein]. Pimeloyl-[acyl-carrier protein] methyl ester + H2O <=> Pimeloyl-[acyl-carrier protein] + Methanol (R09725, EC 3.1.1.85). Catalysed by pimeloyl-[acyl-carrier protein] methyl ester esterase: Pmen_4086.

Biotin biosynthesis, pimeloyl-ACP/CoA => biotin (module M00123, complete in this genome):
Step 1: Pimeloyl-[acyl-carrier protein] => 8-Amino-7-oxononanoate. Pimeloyl-[acyl-carrier protein] + L-Alanine <=> 8-Amino-7-oxononanoate + Acyl-carrier protein + CO2 (R10124, EC 2.3.1.47). Catalysed by 8-amino-7-oxononanoate synthase: Pmen_4087.
Step 2: New starting compound: Pimeloyl-CoA => 8-Amino-7-oxononanoate. Pimeloyl-CoA + L-Alanine <=> 8-Amino-7-oxononanoate + CoA + CO2 (R03210, EC 2.3.1.47). Catalysed by 8-amino-7-oxononanoate synthase: Pmen_4087.
Step 3: 8-Amino-7-oxononanoate => 7,8-Diaminononanoate. S-Adenosyl-L-methionine + 8-Amino-7-oxononanoate <=> S-Adenosyl-4-methylthio-2-oxobutanoate + 7,8-Diaminononanoate (R03231, EC 2.6.1.62). Catalysed by adenosylmethionine---8-amino-7-oxononanoate aminotransferase: Pmen_0413.
Step 4: 7,8-Diaminononanoate => Dethiobiotin. ATP + 7,8-Diaminononanoate + CO2 <=> ADP + Orthophosphate + Dethiobiotin (R03182, EC 6.3.3.3). Catalysed by dethiobiotin synthetase: Pmen_4084.
Step 5: Dethiobiotin => Biotin. Dethiobiotin + Sulfur donor + 2 S-Adenosyl-L-methionine + 2 e- + 2 H+ <=> Biotin + 2 L-Methionine + 2 5'-Deoxyadenosine (R01078, EC 2.8.1.6). Catalysed by biotin synthase: Pmen_4088.

Further reactions:
  8-Amino-7-(carboxyamino)nonanoate => Dethiobiotin. 8-Amino-7-(carboxyamino)nonanoate + ATP <=> Dethiobiotin + ADP + Orthophosphate (R12934, EC 6.3.3.3). Catalysed by dethiobiotin synthetase: Pmen_4084.
  Biotin => Biotinyl-5'-AMP. ATP + Biotin <=> Diphosphate + Biotinyl-5'-AMP (R01074, EC 6.3.4.15). Catalysed by BirA family transcriptional regulator, biotin operon repressor / biotin---[acetyl-CoA-carboxylase] ligase: Pmen_3926.
  Biotinyl-5'-AMP => Holo-[carboxylase]. Biotinyl-5'-AMP + Apo-[carboxylase] <=> AMP + Holo-[carboxylase] (R05145, EC 6.3.4.15). Catalysed by BirA family transcriptional regulator, biotin operon repressor / biotin---[acetyl-CoA-carboxylase] ligase: Pmen_3926.

Modules complete in this genome:
  Biotin biosynthesis, pimeloyl-ACP/CoA => biotin (M00123)
  Pimeloyl-ACP biosynthesis, BioC-BioH pathway, malonyl-ACP => pimeloyl-ACP (M00572)
